Pentose phosphate pathway in Candidatus Methanoliparum sp. LAM-1

Genome GCF_020885915.1 (Euryarchaeota); 1 of 8 orthologous groups present.

- RpiB, Ribose 5-phosphate isomerase B (COG0698; EC 5.3.1.6): LPC15_RS02885 (WP_229235213.1, 151 aa)
  aldehydo-D-ribose 5-phosphate = D-ribulose 5-phosphate
Not found in this genome: Zwf (COG0364), Pgl (COG0363), Gnd (COG0362), Rpe (COG0036), RpiA (COG0120), TktA (COG0021), TalB (COG0176)
